Gut microbiome atlas model msp_0423, a genome-scale metabolic model of unclassified Oscillibacter (metagenomic species pangenome msp_0423): subsystems with one or two reactions
The model file names no subsystems; reactions are grouped by the subsystem or pathway that their identifiers have in BiGG, VMH, KEGG or MetaCyc, so a group may be only a fragment of its pathway.

1. Pyrophosphate phosphohydrolase, EC 3.6.1.1
   H2O + PPi → 2 Phosphate + 2 H+  (cytosol)
Subsystem: (aminomethyl)phosphonate degradation

1. pyruvate:NAD+ 2-oxidoreductase (CoA-acetylating), EC 1.2.4.1, 1.8.1.4, 2.3.1.12, 1.2.1.51
   NAD + CoA + Pyruvate → NADH + CO2 + Acetyl-CoA  (cytosol)
Subsystem: pyruvate fermentation to acetate and lactate I

1. Superoxide:superoxide oxidoreductase, EC 1.15.1.1
   2 O2- → O2 + H2O2  (cytosol)
Subsystem: superoxide radicals degradation

1. Phosphonoacetate phosphonohydrolase, EC 3.11.1.2
   H2O + Fosfonet → Phosphate + Acetate  (cytosol)
2. acetyl-CoA:demethylphosphinothricin N-acetyltransferase, EC 2.3.1.-, 2.3.1.183
   Acetyl-CoA + Demethylphosphinothricin ⇌ CoA + N-Adpt  (cytosol)
Subsystem: Phosphonate and phosphinate metabolism

1. (3S)-Citryl-CoA oxaloacetate-lyase, EC 4.1.3.34
   Acetyl-CoA + Oxaloacetate → (3S)-Citryl-CoA  (cytosol)
Subsystem: Carbon fixation pathways in prokaryotes

1. L-Alanine racemase, EC 5.1.1.1
   L-Alanine ⇌ D-Alanine  (cytosol)
2. D-AlanineD-Alanine ligase (ADP-forming), EC 6.3.2.4
   ATP + 2 D-Alanine → ADP + Phosphate + H+ + Ala-Ala  (cytosol)
Subsystem: D-Alanine metabolism

1. L-Lysine carboxy-lyase, EC 4.1.1.18
   L-Lysine + H+ → CO2 + Cadaverine  (cytosol)
2. 5,10-Methylenetetrahydrofolate:glycine hydroxymethyltransferase, EC 2.1.2.1, 4.1.2.-
   Glycine + 4-Trimethylammoniobutanal ⇌ 3-Hydroxy-N6,N6,N6-trimethyl-L-lysine  (cytosol)
Subsystem: Lysine degradation

1. O-Acetyl-L-homoserine acetate-lyase (adding methanethiol), EC 2.5.1.49, 4.2.99.10
   MTTL + O-Acetyl-L-homoserine → Acetate + L-Methionine + H+  (cytosol)
Subsystem: S-methyl-5-thio-alpha-D-ribose 1-phosphate degradation II

1. Phosphoenolpyruvate:glycerone phosphotransferase, EC 2.7.1.121
   Phosphoenolpyruvate + Glycerone → Pyruvate + Glycerone-phosphate  (cytosol)
Subsystem: glycerol degradation V

1. D-Fructose 6-phosphate:D-glyceraldehyde-3-phosphate glycolaldehyde, EC 2.2.1.1
   D-fructose-6-phosphate + Glyceraldehyde3-phosphate ⇌ D-Xylulose5-phosphate + D-Erythrose4-phosphate  (cytosol)
2. Sedoheptulose 1,7-bisphosphate D-glyceraldehyde-3-phosphate-lyase, EC 4.1.2.13
   Sedoheptulose 1,7-bisphosphate ⇌ Glycerone-phosphate + D-Erythrose4-phosphate  (cytosol)
Subsystem: Carbon fixation in photosynthetic organisms

1. Biotin:CoA ligase (AMP-forming), EC 6.2.1.11, 6.3.4.9, 6.3.4.10, 6.3.4.11, 6.3.4.15
   PPi + Biotinyl-5-AMP → ATP + H+ + BIOT  (cytosol)
2. Biotinyl-5'-AMP:apo-[carboxylase] ligase (AMP-forming), EC 6.3.4.9, 6.3.4.10, 6.3.4.11, 6.3.4.15
   Biotinyl-5-AMP + Apo-[carboxylase] → AMP + Holo-[carboxylase]  (cytosol)
Subsystem: Biotin metabolism

1. UDP galactose:undecaprenyl-phosphate galactose phosphotransferase, EC 2.7.8.6
   UDP-galactose + Undecaprenylphosphate ⇌ UMP + alpha-D-Galactosyl-diphosphoundecaprenol  (cytosol)
Subsystem: succinoglycan biosynthesis

1. 4-hydroxy-2-oxo-heptandioate succinate semialdehyde-lyase, EC 4.1.2.-
   4-Hydroxy-2-ketopimelate ⇌ Pyruvate + 4-Oxobutanoate  (cytosol)
2. 5-Oxopent-3-ene-1,2,5-tricarboxylate carboxy-lyase, EC 4.1.1.68
   H+ + 5-Carboxy-2-oxohept-3-enedioate → CO2 + 2-Oxohept-3-enedioate  (cytosol)
Subsystem: 4-hydroxyphenylacetate degradation

1. D-Gluconate:NAD+ 5-oxidoreductase, EC 1.1.1.69
   NADH + H+ + 5-Dehydrogluconate → NAD + GLCN  (cytosol)
2. D-Gluconate:NADP+ 5-oxidoreductase, EC 1.1.1.69
   NADPH + H+ + 5-Dehydrogluconate → NADP + GLCN  (cytosol)
Subsystem: L-idonate degradation

1. ATP:Sedoheptulose 7-phosphate 1-phosphotransferase, EC 2.7.1.11
   ATP + Sedoheptulose7-phosphate → ADP + Sedoheptulose 1,7-bisphosphate  (cytosol)
Subsystem: sedoheptulose bisphosphate bypass

1. cyclohexanol:NAD+ oxidoreductase, EC 1.1.1.90, 1.1.1.245
   NADH + H+ + Cyclohexanone → NAD + Hexalin  (cytosol)
2. 6-Hydroxyhexanoate:NADP+ oxidoreductase, EC 1.1.1.2
   NADPH + H+ + 6-Oxohexanoate → NADP + 6-Hydroxyhexanoate  (cytosol)
Subsystem: Caprolactam degradation

1. L-Aspartate-4-semialdehyde hydro-lyase (adding pyruvate and, EC 4.2.1.52
   Pyruvate + L-Aspartate4-semialdehyde → 2 H2O + H+ + Dihydrodipicolinate  (cytosol)
Subsystem: L-lysine biosynthesis I

1. Succinyl-CoA:citramalate CoA-transferase, EC 2.8.3.7
   Succinyl-CoA + Itaconate ⇌ Succinate + Itaconyl-CoA  (cytosol)
Subsystem: C5-Branched dibasic acid metabolism

1. amygdalin beta-glucosidase, EC 3.2.1.117
   H2O + (R)-Amygdalin → D-Glucose + (R)-Prunasin  (cytosol)
2. (R)-Prunasin beta-D-glucohydrolase, EC 3.2.1.118
   H2O + (R)-Prunasin → D-Glucose + Mandelonitrile  (cytosol)
Subsystem: Cyanoamino acid metabolism

1. dTDP-4-amino-4,6-dideoxy-D-glucose:2-oxoglutarate aminotransferase, EC 2.6.1.33
   2-Oxoglutarate + dTDP-4-amino-4,6-dideoxy-D-glucose → L-Glutamate + dTDP-4-oxo-6-deoxy-D-glucose  (cytosol)
Subsystem: Polyketide sugar unit biosynthesis

1. (R)-Propane-1,2-diol:NAD+ oxidoreductase, EC 1.1.1.77
   NADH + H+ + D-Lactaldehyde → NAD + (R)-1,2-Propanediol  (cytosol)
Subsystem: methylglyoxal degradation VI

1. CTP:3-deoxy-D-manno-octulosonate cytidylyltransferase, EC 2.7.7.38
   CTP + KDO → PPi + CMP-KDO  (cytosol)
Subsystem: Lipopolysaccharide biosynthesis

1. O3-Acetyl-L-serine acetate-lyase (adding hydrogen sulfide), EC 2.5.1.47
   O-Acetyl-L-serine + Selenide ⇌ Acetate + H+ + Selenocysteine  (cytosol)
Subsystem: superpathway of seleno-compound metabolism

1. (S)-4-Hydroxymandelate racemase, EC 5.1.2.2
   (S)-4-Hydroxymandelate ⇌ (R)-4-Hydroxymandelate  (cytosol)
Subsystem: 4-hydroxymandelate degradation

1. D-threo-2,4-diaminopentanoate:NADP+ oxidoreductase(phosphorylating), EC 1.2.1.12, 1.4.1.12
   H2O + NADP + 2,4-Diaminopentanoate ⇌ NADPH + NH3 + H+ + 2-Amino-4-oxopentanoate  (cytosol)
Subsystem: D-Arginine and D-ornithine metabolism

1. dTDP-4-amino-4,6-dideoxy-D-galactose:2-oxoglutarate aminotransferase, EC 2.6.1.59, 2.6.1.33
   2-Oxoglutarate + dTDP-4-amino-4,6-dideoxy-D-galactose → L-Glutamate + dTDP-4-oxo-6-deoxy-D-glucose  (cytosol)
2. UDP-N-acetylglucosamine:undecaprenylphosphate N-acetylglucosamine -1-phosphate transferase, EC 2.7.8.33
   UDP-N-acetylglucosamine + Undecaprenylphosphate ⇌ UMP + Undecaprenyl diphospho N-acetyl-glucosamine  (cytosol)
Subsystem: enterobacterial common antigen biosynthesis

1. 3-Ketolactose galactohydrolase, EC 3.2.1.23
   H2O + 3-Ketolactose → beta-D-Glucose + 3-Keto-beta-D-galactose  (cytosol)
Subsystem: lactose degradation II

1. beta-D-Glucosyl-2-coumarinate glucohydrolase, EC 3.2.1.21
   H2O + beta-D-Glucosyl-2-coumarinate → D-Glucose + 2-Coumarinate  (cytosol)
2. S-adenosyl-L-methionine:caffeoyl-CoA 3-O-methyltransferase, EC 2.1.1.104
   S-Adenosyl-L-methionine + 5-Hydroxyferuloyl-CoA ⇌ S-Adenosyl-homocysteine + H+ + Sinapoyl-CoA  (cytosol)
Subsystem: Phenylpropanoid biosynthesis

1. Chloroacetic acid halidohydrolase, EC 3.8.1.2, 3.8.1.3
   H2O + Chloroacetic acid ⇌ H+ + Cl- + Glycolate  (cytosol)
Subsystem: Chlorocyclohexane and chlorobenzene degradation

1. rxn03796, EC 2.3.1.16, 2.3.1.-
   CoA + Benzoyl acetyl-CoA → Acetyl-CoA + Benzoyl-CoA  (cytosol)
Subsystem: Ethylbenzene degradation

1. rxn03798, EC 2.8.3.1
   Acetate + Lactoyl-CoA ⇌ Acetyl-CoA + L-Lactate  (cytosol)
2. AMID5, EC 3.5.1.4
   H2O + Acrylamide → NH3 + Acrylate  (cytosol)
Subsystem: Styrene degradation

1. 4-(Ethylamino)-2-hydroxy-6-(isopropylamino)-1,3,5-triazine, EC 3.5.99.3
   Ethylamine + N-Isopropylammelide → H2O + H+ + Hydroxyatrazine  (cytosol)
2. 4-(ethylamino)-2-hydroxy-6-(isopropylamino)-1,3,5-triazine, EC 3.5.99.3
   H2O + 2-Chloro-4-hydroxy-6-amino-1,3,5-triazine ⇌ H+ + Cl- + Ammelide  (cytosol)
Subsystem: Atrazine degradation

1. UDP-N-acetyl-D-mannosamine:N-acetyl-beta-D-, EC 2.4.1.187
   UDP-N-acetyl-D-mannosamine + Undecaprenyl diphospho N-acetyl-glucosamine ⇌ UDP + N-Acetyl-beta-D-mannosaminyl-1,4-N-acetyl-D- glucosaminyldiphosphoundecaprenol  (cytosol)
Subsystem: poly(ribitol phosphate) wall teichoic acid biosynthesis I (B. subtilis)

1. (S)-3-Hydroxybutanoyl-CoA:NADP+ oxidoreductase, EC 1.1.1.157
   NADPH + H+ + Acetoacetyl-CoA → NADP + 3-Hydroxybutanoyl-CoA  (cytosol)
Subsystem: acetyl-CoA fermentation to butanoate II

1. FMNH2:NAD+ oxidoreductase, EC 1.5.1.29
   NADH + FMN + H+ → NAD + FMNH2  (cytosol)
2. FMNH2:NADP+ oxidoreductase, EC 1.5.1.29
   NADPH + FMN + H+ → NADP + FMNH2  (cytosol)
Subsystem: Butirosin and neomycin biosynthesis

1. sedoheptulose-7-phosphate:D-glyceraldehyde-3-phosphate, EC 2.2.1.1
   ribose-5-phosphate + Aminofructose 6-phosphate → Sedoheptulose7-phosphate + Iminoerythrose 4-phosphate  (cytosol)
Subsystem: Biosynthesis of ansamycins

1. rxn04482
   FMN + (S)-4-Hydroxymandelate → FMNH2 + 4-Hydroxybenzoylformate  (cytosol)
Subsystem: Biosynthesis of vancomycin group antibiotics

1. 1,2-Dihydronaphthalene-1,2-diol dehydrogenase, EC 1.3.1.20
   NADP + 1,2-Dihydronaphthalene-1,2-diol → NADPH + H+ + 1,2-Naphthalenediol  (cytosol)
Subsystem: Metabolism of xenobiotics by cytochrome P450

1. S-adenosyl-L-methionine:precorrin-1 C-methyltransferase, EC 2.1.1.107
   S-Adenosyl-homocysteine + H+ + Precorrin 2 → S-Adenosyl-L-methionine + Precorrin 1  (cytosol)
2. S-adenosyl-L-methionine:uroporphyrinogen-III C-methyltransferase, EC 2.1.1.107
   S-Adenosyl-homocysteine + H+ + Precorrin 1 → S-Adenosyl-L-methionine + UroporphyrinogenIII  (cytosol)
Subsystem: adenosylcobalamin biosynthesis II (aerobic)

1. formyl-CoA:oxalate CoA-transferase, EC 2.8.3.16
   Oxalate + Formyl-CoA ⇌ Formate + Oxalyl-CoA  (cytosol)
Subsystem: oxalate degradation II

1. GDPmannose:dolichyl-phosphate O-beta-D-mannosyltransferase, EC 2.4.1.83
   GDP-mannose + Dolichyl phosphate ⇌ GDP + Dolichyl phosphate D-mannose  (cytosol)
Subsystem: N-Glycan biosynthesis

1. S-(5-deoxy-D-ribos-5-yl)-L-homocysteine homocysteine-lyase, EC 4.4.1.21
   S-Ribosylhomocysteine → Homocysteine + 4-5-dihydroxy-2-3-pentanedione  (cytosol)
Subsystem: S-adenosyl-L-methionine cycle I

1. rxn06663, EC 1.1.1.101
   NADPH + H+ + O-Alkylglycerone phosphate → NADP + 1-Alkyl-sn-glycero-3-phosphate  (cytosol)
2. Acetyl-CoA:1-alkyl-sn-glycero-3-phosphate 2-O-acetyltransferase, EC 2.3.1.51
   Acyl-CoA + 1-Alkyl-sn-glycero-3-phosphate → CoA + 2-Acyl-1-alkyl-sn-glycero-3-phosphate  (cytosol)
Subsystem: Ether lipid metabolism

1. N-Acetyl-D-galactosaminyl-(N-acetylneuraminyl)-D-galactosyl-D-, EC 3.2.1.52
   H2O + GM2 → N-Acetyl-D-chondrosamine + GM3  (cytosol)
Subsystem: Glycosphingolipid biosynthesis - ganglio series

1. Penicillin hydrolase, EC 3.5.2.6
   H2O + Penam → H+ + Penicilloic acid  (cytosol)
Subsystem: Penicillin and cephalosporin biosynthesis

1. rxn07456, EC 6.3.5.5
   2 ATP + NH3 + H2CO3 → 2 ADP + Phosphate + H+ + Carbamoylphosphate  (cytosol)
Subsystem: UREA CYCLE

1. D-Ala-D-Ala dipeptidase, EC 3.4.13.22, 3.4.17.14
   H2O + Ala-Ala ⇌ 2 D-Alanine  (cytosol)
Subsystem: vancomycin resistance I

1. ATP:lipoate adenylyltransferase, EC 2.7.7.63
   ATP + H+ + Lipoate ⇌ PPi + Lipoyl-AMP  (cytosol)
2. rxn07585, EC 2.7.7.63
   Lipoyl-AMP + Apoprotein → AMP + H+ + Protein N6-(lipoyl)lysine  (cytosol)
Subsystem: Lipoic acid metabolism

1. 7-methyl-3-oxo-6-octenoyl-CoA:acetyl-CoA C-acyltransferase, EC 2.3.1.16
   CoA + 7-Methyl-3-oxo-6-octenoyl-CoA → Acetyl-CoA + 5-Methylhex-4-enoyl-CoA  (cytosol)
2. 3-methylcrotonyl-CoA:acetyl-CoA C-acyltransferase, EC 2.3.1.16
   CoA + 5-Methyl-3-oxo-4-hexenoyl-CoA → Acetyl-CoA + Dimethylacryloyl-CoA  (cytosol)
Subsystem: Geraniol degradation

1. 2-Oxogluterate dehydrogenase, EC 1.2.4.2, 1.8.1.4, 2.3.1.61
   NAD + CoA + 2-Oxoglutarate → NADH + CO2 + Succinyl-CoA  (cytosol)
Subsystem: superpathway of cytosolic glycolysis (plants), pyruvate dehydrogenase and TCA cycle

1. enoyl-[acyl-carrier-protein] reductase (NADH) (n-C16:0), EC 1.3.1.9
   NADH + H+ + (2E)-Hexadecenoyl-[acp] → NAD + Palmitoyl-ACP  (cytosol)
Subsystem: superpathway of fatty acid biosynthesis II (plant)

1. ketol-acid reductoisomerase (2-Acetolactate), EC 1.1.1.86
   NADPH + H+ + 2-Aceto-2-hydroxybutanoate → NADP + 2,3-Dihydroxy-3-methylvalerate  (cytosol)
Subsystem: superpathway of branched chain amino acid biosynthesis

1. Spermidine acetyltransferase, EC 2.3.1.57
   Acetyl-CoA + Spermidine → CoA + H+ + N1-Acetylspermidine  (cytosol)
Subsystem: spermine and spermidine degradation I

1. stearoyl-glycerol-3-phosphate O-acyltransferase, EC 2.3.1.15
   Glycerol-3-phosphate + strcoa → CoA + 1-octadecanoyl-sn-glycerol 3-phosphate  (cytosol)
Subsystem: superpathway of phospholipid biosynthesis I (bacteria)

1. retinol: NADP+ oxidoreductase, EC 1.1.1.-, 1.1.1.300
   NADPH + H+ + Retinal → NADP + Retinol  (cytosol)
Subsystem: Retinol metabolism

1. S-sulfanylglutathione:oxygen oxidoreductase, EC 1.13.11.18
   H2O + O2 + S-Sulfanylglutathione → GSH + Sulfite  (cytosol)
Subsystem: sulfide oxidation III (persulfide dioxygenase)

1. 2-dehydro-L-idonate:NADP+ 5-oxidoreductase, EC 1.1.1.274
   NADP + L-Sorbosonate ⇌ NADPH + H+ + 2,5-diketo-D-gluconate  (cytosol)
Subsystem: ketogluconate metabolism

1. L-methionine:2-oxo-acid aminotransferase, EC 2.6.1.-
   L-Methionine + 2-Oxo acid ⇌ 4-methylthio 2-oxobutyrate + L-Amino acid  (cytosol)
Subsystem: Glucosinolate biosynthesis

1. ATP synthase (four protons for one ATP) (periplasm), EC 3.6.3.14, 7.1.2.2
   ADP [cytosol] + Phosphate [cytosol] + 4 H+ [extracellularC] → H2O [cytosol] + ATP [cytosol] + 3 H+ [cytosol]
Subsystem: ATP biosynthesis

1. 4-Methyl-2-oxopentanoate:NAD+ oxidoreductase, EC 1.2.1.25
   ADP + Phosphate + Isovaleryl-CoA → ATP + CoA + Isovaleric acid  (cytosol)
Subsystem: L-leucine degradation I